Pathway: Ribosome - Aquirufa lenticrescens
KEGG pathway alen03010
Organism: Aquirufa lenticrescens (Prokaryotes > Bacteria > Bacteroidota > Aquirufa)
Derived from the reference map by orthology, which does not show that the pathway is active here.
Class: Genetic Information Processing > Translation

Genes:
rpsA (G9X62_06170): 30S ribosomal protein S1 [K02945]
rpsB (G9X62_02350): 30S ribosomal protein S2 [K02967]
rpsC (G9X62_04575): 30S ribosomal protein S3 [K02982]
rpsD (G9X62_04475): 30S ribosomal protein S4 [K02986]
rpsE (G9X62_04520): 30S ribosomal protein S5 [K02988]
G9X62_01835: 30S ribosomal protein S6 [K02990]
rpsG (G9X62_03945): 30S ribosomal protein S7 [K02992]
rpsH (G9X62_04535): 30S ribosomal protein S8 [K02994]
rpsI (G9X62_02355): 30S ribosomal protein S9 [K02996]
rpsJ (G9X62_04080): 30S ribosomal protein S10 [K02946]
rpsK (G9X62_04480): 30S ribosomal protein S11 [K02948]
G9X62_03950: 30S ribosomal protein S12 [K02950]
rpsM (G9X62_04485): 30S ribosomal protein S13 [K02952]
rpsN (G9X62_04540): 30S ribosomal protein S14 [K02954]
rpsO (G9X62_09630): 30S ribosomal protein S15 [K02956]
G9X62_10850: 30S ribosomal protein S16 [K02959]
rpsQ (G9X62_04560): 30S ribosomal protein S17 [K02961]
rpsR (G9X62_01840): 30S ribosomal protein S18 [K02963]
rpsS (G9X62_04585): 30S ribosomal protein S19 [K02965]
G9X62_11160: 30S ribosomal protein S20 [K02968]
G9X62_09330: 30S ribosomal protein S21 [K02970]
G9X62_01035: 50S ribosomal protein L1 [K02863]
rplB (G9X62_04590): 50S ribosomal protein L2 [K02886]
rplC (G9X62_04605): 50S ribosomal protein L3 [K02906]
rplD (G9X62_04600): 50S ribosomal protein L4 [K02926]
rplE (G9X62_04545): 50S ribosomal protein L5 [K02931]
rplF (G9X62_04530): 50S ribosomal protein L6 [K02933]
rplL (G9X62_01025): 50S ribosomal protein L7/L12 [K02935]
G9X62_01845: 50S ribosomal protein L9 [K02939]
G9X62_01030: 50S ribosomal protein L10 [K02864]
rplK (G9X62_01040): 50S ribosomal protein L11 [K02867]
rplM (G9X62_02360): 50S ribosomal protein L13 [K02871]
rplN (G9X62_04555): 50S ribosomal protein L14 [K02874]
rplO (G9X62_04510): 50S ribosomal protein L15 [K02876]
rplP (G9X62_04570): 50S ribosomal protein L16 [K02878]
rplQ (G9X62_04465): 50S ribosomal protein L17 [K02879]
G9X62_04525: 50S ribosomal protein L18 [K02881]
rplS (G9X62_01275): 50S ribosomal protein L19 [K02884]
rplT (G9X62_10185): 50S ribosomal protein L20 [K02887]
rplU (G9X62_04980): 50S ribosomal protein L21 [K02888]
rplV (G9X62_04580): 50S ribosomal protein L22 [K02890]
rplW (G9X62_04595): 50S ribosomal protein L23 [K02892]
rplX (G9X62_04550): 50S ribosomal protein L24 [K02895]
G9X62_10095: 50S ribosomal protein L25/general stress protein Ctc [K02897]
rpmA (G9X62_04975): 50S ribosomal protein L27 [K02899]
rpmB (G9X62_02265): 50S ribosomal protein L28 [K02902]
rpmC (G9X62_04565): 50S ribosomal protein L29 [K02904]
rpmD (G9X62_04515): 50S ribosomal protein L30 [K02907]
G9X62_07915: type B 50S ribosomal protein L31 [K02909]
rpmF (G9X62_02390): 50S ribosomal protein L32 [K02911]
rpmG (G9X62_04005): 50S ribosomal protein L33 [K02913]
rpmH (G9X62_04085): 50S ribosomal protein L34 [K02914]
rpmI (G9X62_10180): 50S ribosomal protein L35 [K02916]
rpmJ (G9X62_04490): 50S ribosomal protein L36 [K02919]
G9X62_00975: 16S ribosomal RNA [K01977]
G9X62_03930: 16S ribosomal RNA [K01977]
G9X62_06790: 16S ribosomal RNA [K01977]
G9X62_00990: 23S ribosomal RNA [K01980]
G9X62_03915: 23S ribosomal RNA [K01980]
G9X62_06805: 23S ribosomal RNA [K01980]
rrf (G9X62_00995): 5S ribosomal RNA [K01985]
rrf (G9X62_03910): 5S ribosomal RNA [K01985]
rrf (G9X62_06810): 5S ribosomal RNA [K01985]
